Organism: Aquilegia oxysepala
Source: MapMan bin assignment (PLAZA 5.0)

Component COX11 (1):
Aqoxy3G04002

Component COX15 (1):
Aqoxy7G01640

Component COX16 (2):
Aqoxy1G03181 Aqoxy1G03645

Component COX17 (1):
Aqoxy7G00104

Membrane insertase component COX18/Oxa1 (2):
Aqoxy5G04225, Aqoxy7G00111

Component SURF1 (2):
Aqoxy5G00865, Aqoxy5G00867

Metallochaperone component HCC/SCO1 (2):
Aqoxy2G00103, Aqoxy6G00601

MapMan bin: Cellular respiration > oxidative phosphorylation > cytochrome c oxidase complex > accessory assembly components
Identifier: 2.4.5.2
Parent bin: Cellular respiration > oxidative phosphorylation > cytochrome c oxidase complex
Child terms with annotated genes: Cellular respiration > oxidative phosphorylation > cytochrome c oxidase complex > accessory assembly components > component COX11 (1); Cellular respiration > oxidative phosphorylation > cytochrome c oxidase complex > accessory assembly components > component COX15 (1); Cellular respiration > oxidative phosphorylation > cytochrome c oxidase complex > accessory assembly components > component COX16 (2); Cellular respiration > oxidative phosphorylation > cytochrome c oxidase complex > accessory assembly components > component COX17 (1); Cellular respiration > oxidative phosphorylation > cytochrome c oxidase complex > accessory assembly components > membrane insertase component COX18/Oxa1 (2); Cellular respiration > oxidative phosphorylation > cytochrome c oxidase complex > accessory assembly components > component SURF1 (2); Cellular respiration > oxidative phosphorylation > cytochrome c oxidase complex > accessory assembly components > metallochaperone component HCC/SCO1 (2)
